Gut microbiome atlas model msp_1495: Folate biosynthesis
Organism: unclassified Phascolarctobacterium (metagenomic species pangenome msp_1495)
11 reactions.
The model file names no subsystems; reactions are grouped by the subsystem or pathway that their identifiers have in BiGG, VMH, KEGG or MetaCyc, so a group may be only a fragment of its pathway.

1. GTP 7,8-8,9-dihydrolase (rxn00302), EC 3.5.4.16
   H2O + GTP -> Formamidopyrimidine nucleoside triphosphate  (cytosol)

2. Formamidopyrimidine nucleoside triphosphate 7,8-8,9-dihydrolase (rxn03419), EC 3.5.4.16
   H2O + Formamidopyrimidine nucleoside triphosphate <-> Formate + H+ + 2,5-Diaminopyrimidine nucleoside triphosphate  (cytosol)

3. GTP 7,8-8,9-dihydrolase (rxn03421), EC 3.5.4.16, 6.-.-.-
   2,5-Diaminopyrimidine nucleoside triphosphate <-> 2,5-Diamino-6-(5'-triphosphoryl-3',4'-trihydroxy-2'-oxopentyl)- amino-4-oxopyrimidine  (cytosol)

4. 2-Amino-4-hydroxy-6-(erythro-1,2,3-trihydroxypropyl) (rxn03174), EC 3.5.4.16
   2,5-Diamino-6-(5'-triphosphoryl-3',4'-trihydroxy-2'-oxopentyl)- amino-4-oxopyrimidine -> H2O + 7,8-Dihydroneopterin 3'-triphosphate  (cytosol)

5. 2-Amino-4-hydroxy-6-(erythro-1,2,3-trihydroxypropyl) (rxn02986), EC 4.2.3.12
   7,8-Dihydroneopterin 3'-triphosphate <-> H+ + Triphosphate + 6-Pyruvoyltetrahydropterin  (cytosol)

6. 2-Amino-4-hydroxy-6-(erythro-1,2,3-trihydroxypropyl) (rxn03167), EC 3.1.3.1
   3 H2O + 7,8-Dihydroneopterin 3'-triphosphate -> 3 Phosphate + 3 H+ + Dihydroneopterin  (cytosol)

7. Tetrahydrofolate:L-glutamate gamma-ligase (ADP-forming) (rxn00689), EC 6.3.2.17
   ATP + L-Glutamate + Tetrahydrofolate -> ADP + Phosphate + H+ + THF-L-glutamate  (cytosol)

8. 2-Amino-4-hydroxy-6-hydroxymethyl-7,8-dihydropteridine:4- (rxn02200), EC 2.5.1.15
   ABEE + 6-hydroxymethyl dihydropterin -> H2O + Dihydropteroate  (cytosol)

9. 7,8-dihydropteroate:L-glutamate ligase (ADP-forming) (rxn01603), EC 6.3.2.12, 6.3.2.17
   ATP + L-Glutamate + Dihydropteroate -> ADP + Phosphate + H+ + Dihydrofolate  (cytosol)

10. ATP:2-amino-4-hydroxy-6-hydroxymethyl-7,8-dihydropteridine (rxn02503), EC 2.7.6.3
   ATP + 6-hydroxymethyl dihydropterin -> AMP + 2-Amino-4-hydroxy-6-hydroxymethyl-7-8-dihydropteridinediphosphate  (cytosol)

11. 2-Amino-4-hydroxy-6-hydroxymethyl-7,8-dihydropteridine- (rxn02201), EC 2.5.1.15
   ABEE + 2-Amino-4-hydroxy-6-hydroxymethyl-7-8-dihydropteridinediphosphate -> PPi + Dihydropteroate  (cytosol)